Starch and sucrose metabolism in unclassified Coprococcus (metagenomic species pangenome msp_0945)
Subsystem of Gut microbiome atlas model msp_0945, a genome-scale metabolic model of unclassified Coprococcus (metagenomic species pangenome msp_0945). It holds 9 reactions.
The model file names no subsystems; reactions are grouped by the subsystem or pathway that their identifiers have in BiGG, VMH, KEGG or MetaCyc, so a group may be only a fragment of its pathway.

1. beta-D-Glucose 1-phosphate 1,6-phosphomutase, EC 5.4.2.6
   beta-D-Glucose 1-phosphate ⇌ beta-D-Glucose 6-phosphate  (cytosol)

2. 1,4-alpha-D-Glucan:orthophosphate alpha-D-glucosyltransferase, EC 2.4.1.1
   Phosphate + H+ + Starch ⇌ Glucose-1-phosphate + Amylose  (cytosol)

3. ATP:alpha-D-glucose-1-phosphate adenyltransferase, EC 2.7.7.27
   ATP + Glucose-1-phosphate ⇌ PPi + ADPglucose  (cytosol)

4. Cyclomaltodextrin dextrin-hydrolase (decyclizing), EC 3.2.1.54
   H2O + Cyclomaltodextrin → Maltodextrin  (cytosol)

5. 1,4-alpha-D-Glucan maltohydrolase, EC 3.2.1.2
   Starch → 4 D-Glucose + Maltose  (cytosol)

6. Amylomaltase (maltotriose), EC 2.4.1.25
   Maltose + Amylotriose ⇌ D-Glucose + Maltotetraose  (cytosol)

7. Amylomaltase (maltotetraose), EC 2.4.1.25
   Maltose + Maltotetraose ⇌ D-Glucose + Maltopentaose  (cytosol)

8. Amylomaltase (maltopentaose), EC 2.4.1.25
   Maltose + Maltopentaose ⇌ D-Glucose + Maltohexaose  (cytosol)

9. alpha-D-Glucoside glucohydrolase, EC 3.2.1.20
   H2O + Maltose → 2 D-Glucose  (cytosol)